# Protein biosynthesis > ribosome biogenesis > large ribosomal subunit (LSU) > LSU processome > pre-60S ribosomal subunit nuclear assembly > assembly factor (SMO4)

Organism: Fragaria vesca
Source: MapMan bin assignment (PLAZA 5.0)

Genes assigned to this bin (1):
- FvH4_7g25510

Identifier: 17.1.2.2.1.8
Parent bin: Protein biosynthesis > ribosome biogenesis > large ribosomal subunit (LSU) > LSU processome > pre-60S ribosomal subunit nuclear assembly
